A KEGG organism pathway
Organism: Rathayibacter tanaceti (Prokaryotes > Bacteria > Actinomycetota > Rathayibacter)
Derived from the reference map by orthology, which does not show that the pathway is active here.
Only part of this genome's gene assignments is listed here.

Reaction sequence 1:
1. Phosphoenolpyruvate + CO2 => Oxaloacetate. Orthophosphate + Oxaloacetate <=> H2O + Phosphoenolpyruvate + CO2 (R00345, EC 4.1.1.31). Catalysed by phosphoenolpyruvate carboxylase: GSU10_06260.
2. Oxaloacetate => (S)-Malate. (S)-Malate + NAD+ <=> Oxaloacetate + NADH + H+ (R00342, EC 1.1.1.37). Catalysed by malate dehydrogenase: GSU10_02065.

Reaction sequence 2 (genes listed for only part of it):
1. CO2 + D-Ribulose 1,5-bisphosphate => 3-Phospho-D-glycerate. Reaction R00024.
2. 3-Phospho-D-glycerate => 3-Phospho-D-glyceroyl phosphate. ATP + 3-Phospho-D-glycerate <=> ADP + 3-Phospho-D-glyceroyl phosphate (R01512, EC 2.7.2.3). Catalysed by phosphoglycerate kinase: pgk (GSU10_07150).
3. 3-Phospho-D-glyceroyl phosphate => D-Glyceraldehyde 3-phosphate. D-Glyceraldehyde 3-phosphate + Orthophosphate + NAD+ <=> 3-Phospho-D-glyceroyl phosphate + NADH + H+ (R01061, EC 1.2.1.12). Catalysed by glyceraldehyde 3-phosphate dehydrogenase (phosphorylating): gap (GSU10_07145).
4. D-Glyceraldehyde 3-phosphate => Glycerone phosphate. Reaction R01015.
5. D-Glyceraldehyde 3-phosphate + Glycerone phosphate => D-Fructose 1,6-bisphosphate. D-Fructose 1,6-bisphosphate <=> Glycerone phosphate + D-Glyceraldehyde 3-phosphate (R01068, EC 4.1.2.13). Catalysed by fructose-bisphosphate aldolase, class II: fbaA (GSU10_09970).
6. D-Fructose 1,6-bisphosphate => D-Fructose 6-phosphate. D-Fructose 1,6-bisphosphate + H2O <=> D-Fructose 6-phosphate + Orthophosphate (R00762, EC 3.1.3.11). Catalysed by fructose-1,6-bisphosphatase II: GSU10_03080, glpX (GSU10_09965).
7. D-Fructose 6-phosphate + D-Glyceraldehyde 3-phosphate => D-Erythrose 4-phosphate + D-Xylulose 5-phosphate. Reaction R01067.
8. D-Erythrose 4-phosphate + Glycerone phosphate => Sedoheptulose 1,7-bisphosphate. Sedoheptulose 1,7-bisphosphate <=> Glycerone phosphate + D-Erythrose 4-phosphate (R01829, EC 4.1.2.13). Catalysed by fructose-bisphosphate aldolase, class II: fbaA.
9. From the product of step 7: D-Erythrose 4-phosphate + D-Fructose 6-phosphate => Sedoheptulose 7-phosphate + D-Glyceraldehyde 3-phosphate. Reaction R08575.
10. From the product of step 8: Sedoheptulose 1,7-bisphosphate => Sedoheptulose 7-phosphate. Reaction R01845.
11. Sedoheptulose 7-phosphate + D-Glyceraldehyde 3-phosphate => D-Ribose 5-phosphate + D-Xylulose 5-phosphate. Reaction R01641.
12. D-Ribose 5-phosphate <=> D-Ribulose 5-phosphate (R01056, EC 5.3.1.6). Catalysed by ribose 5-phosphate isomerase B: GSU10_07935.
13. From the product of step 11: D-Xylulose 5-phosphate => D-Ribulose 5-phosphate. D-Ribulose 5-phosphate <=> D-Xylulose 5-phosphate (R01529, EC 5.1.3.1). Catalysed by ribulose-phosphate 3-epimerase: rpe (GSU10_06935).
14. D-Ribulose 5-phosphate => D-Ribulose 1,5-bisphosphate. Reaction R01523.

Name of this pathway: Carbon fixation in photosynthetic organisms - Rathayibacter tanaceti
KEGG pathway rte00710
Class: Metabolism > Energy metabolism

Modules complete in this genome:
* CAM (Crassulacean acid metabolism), dark (M00168)
